Heparan sulfate biosynthesis in Pygoscelis adeliae

Class: Glycan metabolism. Proteins placed by automatic annotation (unreviewed entries).

Member: [heparan sulfate]-glucosamine N-sulfotransferase (EC 2.8.2.8). Genes: AS28_08133 (A0A093NPS9)
  alpha-D-glucosaminyl-[heparan sulfate](n) + 3'-phosphoadenylyl sulfate = N-sulfo-alpha-D-glucosaminyl-[heparan sulfate](n) + adenosine 3',5'-bisphosphate + 2 H(+) [RHEA:21980]
Member: protein xylosyltransferase (EC 2.4.2.26). Genes: AS28_14513 (A0A093P5U8)
  L-seryl-[protein] + UDP-alpha-D-xylose = 3-O-(beta-D-xylosyl)-L-seryl-[protein] + UDP + H(+) [RHEA:50192]
Other members. Genes: AS28_07639 (A0A093NDD7), AS28_05956 (A0A093NPD9), AS28_07640 (A0A093QW30)
